Organism: Actinoplanes regularis. Proteins placed by automatic annotation (unreviewed entries).

Other members. Genes: SAMN06264365_102209 (A0A238W6J0)

Pathway: L-phenylalanine degradation (amino-acid degradation) in Actinoplanes regularis.
